Erythritol degradation in Mesorhizobium tamadayense

Class: Carbohydrate metabolism. Proteins placed by automatic annotation (unreviewed entries).

Member: L-erythrulose-1-phosphate isomerase (EC 5.3.1.33). Genes: EH240_20660 (A0A3P3FHZ4), tpiA (EH240_18650, A0A3P3FKT8)
  L-erythrulose 1-phosphate = D-erythrulose 4-phosphate [RHEA:49588]
